(R)-mevalonate biosynthesis in Selaginella moellendorffii

Class: Metabolic intermediate biosynthesis. Proteins placed by automatic annotation (unreviewed entries).

Sub-pathway: (R)-mevalonate from acetyl-CoA
Step 2 of 3: hydroxymethylglutaryl-CoA synthase (EC 2.3.3.10). Genes: SELMODRAFT_179152 (D8SES9), SELMODRAFT_228892 (D8SHR5), SELMODRAFT_121372 (D8SNR1), SELMODRAFT_123543 (D8SS51)
  acetoacetyl-CoA + acetyl-CoA + H2O = (3S)-3-hydroxy-3-methylglutaryl-CoA + CoA + H(+) [RHEA:10188]
Step 3 of 3: hydroxymethylglutaryl-CoA reductase (NADPH) (EC 1.1.1.34). Genes: SELMODRAFT_177513 (D8S768), SELMODRAFT_272011 (D8SYZ2)
  (R)-mevalonate + 2 NADP(+) + CoA = (3S)-3-hydroxy-3-methylglutaryl-CoA + 2 NADPH + 2 H(+) [RHEA:15989]
